Organism: Candidatus Methanomethylophilus alvus Mx-05, genome GCF_003711245.1 (Thermoplasmatota); 5 of 16 orthologous groups of one pathway present.

- RsmA, 16S rRNA A1518 and A1519 N6-dimethyltransferase RsmA/KsgA/DIM1 (COG0030; EC 2.1.1.182): BKD89_RS07475 (WP_015505408.1, 265 aa)
  adenosine(1518)/adenosine(1519) in 16S rRNA + 4 S-adenosyl-L-methionine = N(6)-dimethyladenosine(1518)/N(6)-dimethyladenosine(1519) in 16S rRNA + 4 S-adenosyl-L-homocysteine + 4 H(+)
- RsuA, 16S rRNA U516 or 23S rRNA U2605 pseudouridylate synthase RsuA (COG1187; EC 5.4.99.19): BKD89_RS05225 (WP_015504948.1, 245 aa)
  uridine(516) in 16S rRNA = pseudouridine(516) in 16S rRNA
- Tsr3, rRNA processing protein Tsr3, pseudoU aminocarboxypropyltransferase (COG2042; EC 2.5.1.-): BKD89_RS08190 (WP_015505540.1, 174 aa)
- GAR1, rRNA processing protein Gar1 (COG3277): BKD89_RS00155 (WP_015503940.1, 85 aa)
- RlmE, 16S rRNA U1369 methylase RlmE/FtsJ (COG0293): BKD89_RS08095 (WP_022532582.1, 228 aa)
Not found in this genome: RsmB (COG0144), RsmC (COG2813), RsmD (COG0742), RsmE (COG1385), RsmG (COG0357), RmsH (COG0275), RsmI (COG0313), RimM (COG0806), IMP4 (COG2136), Nop10 (COG2260), YbeY (COG0319)

Pathway or system: 16S rRNA modification.
